7-cyano-7-deazaguanine biosynthesis in Candidatus Methanomethylophilus alvi Mx1201

Class: Purine metabolism. Proteins placed by automatic annotation (unreviewed entries).

Member: 7-carboxy-7-deazaguanine synthase (EC 4.3.99.3). Genes: queE (MMALV_03750, M9SCC1)
  6-carboxy-5,6,7,8-tetrahydropterin + H(+) = 7-carboxy-7-carbaguanine + NH4(+) [RHEA:27974]
Member: 7-cyano-7-deazaguanine synthase (EC 6.3.4.20). Genes: queC (MMALV_03740, M9SBE1)
  7-carboxy-7-carbaguanine + NH4(+) + 2 ATP = 7-cyano-7-carbaguanine + 2 AMP + 2 diphosphate + 2 H(+) [RHEA:27982]
